# C5-Branched dibasic acid metabolism - Candidatus Levibacter sp. Uisw_134_01
KEGG pathway levi00660
Organism: Candidatus Levibacter sp. Uisw_134_01 (Prokaryotes > Bacteria > Alphaproteobacteria > Levibacter)
Derived from the reference map by orthology, which does not show that the pathway is active here.
Only part of this genome's gene assignments is listed here.
Class: Metabolism > Carbohydrate metabolism

Reactions:
- Itaconate <=> Itaconyl-CoA. ATP + Itaconate + CoA <=> ADP + Orthophosphate + Itaconyl-CoA (R02404, EC 6.2.1.5). Catalysed by succinyl-CoA synthetase alpha subunit: sucD (ABXT66_10550).
